Organism: Cucumis sativus L.
Source: MapMan bin assignment (PLAZA 5.0)

Genes assigned to this bin (3):
- CsaV3_3G022110
- CsaV3_6G012820
- CsaV3_6G041230

MapMan bin: Chromatin organisation > nucleosome remodeling > other chromatin remodeling activities > SSO1653-like group > chromatin remodeling factor (ERCC6)
Identifier: 12.4.8.2.3
Parent bin: Chromatin organisation > nucleosome remodeling > other chromatin remodeling activities > SSO1653-like group
